# Ribosome - Ilyobacter polytropus
KEGG pathway ipo03010
Organism: Ilyobacter polytropus (Prokaryotes > Bacteria > Fusobacteriota > Ilyobacter)
Genes are placed on KEGG's reference pathway by orthology. The organism may not use every step.
Class: Genetic Information Processing > Translation

## Genes
Ilyop_R0009: 16S ribosomal RNA [K01977]
Ilyop_R0016: 16S ribosomal RNA [K01977]
Ilyop_R0038: 16S ribosomal RNA [K01977]
Ilyop_R0049: 16S ribosomal RNA [K01977]
Ilyop_R0054: 16S ribosomal RNA [K01977]
Ilyop_R0068: 16S ribosomal RNA [K01977]
Ilyop_R0070: 16S ribosomal RNA [K01977]
Ilyop_R0106: 16S ribosomal RNA [K01977]
Ilyop_R0010: 23S ribosomal RNA [K01980]
Ilyop_R0017: 23S ribosomal RNA [K01980]
Ilyop_R0035: 23S ribosomal RNA [K01980]
Ilyop_R0046: 23S ribosomal RNA [K01980]
Ilyop_R0051: 23S ribosomal RNA [K01980]
Ilyop_R0067: 23S ribosomal RNA [K01980]
Ilyop_R0071: 23S ribosomal RNA [K01980]
Ilyop_R0105: 23S ribosomal RNA [K01980]
Ilyop_R0011: 5S ribosomal RNA [K01985]
Ilyop_R0013: 5S ribosomal RNA [K01985]
Ilyop_R0018: 5S ribosomal RNA [K01985]
Ilyop_R0034: 5S ribosomal RNA [K01985]
Ilyop_R0043: 5S ribosomal RNA [K01985]
Ilyop_R0045: 5S ribosomal RNA [K01985]
Ilyop_R0050: 5S ribosomal RNA [K01985]
Ilyop_R0066: 5S ribosomal RNA [K01985]
Ilyop_R0072: 5S ribosomal RNA [K01985]
Ilyop_R0104: 5S ribosomal RNA [K01985]
Ilyop_1734: RNA binding S1 domain protein [K02945]
Ilyop_1778: SSU ribosomal protein S2P [K02967]
Ilyop_1804: SSU ribosomal protein S3P [K02982]
Ilyop_1783: SSU ribosomal protein S4P [K02986]
Ilyop_1793: ribosomal protein S5 [K02988]
Ilyop_1848: SSU ribosomal protein S6P [K02990]
Ilyop_1814: SSU ribosomal protein S7P [K02992]
Ilyop_1796: SSU ribosomal protein S8P [K02994]
Ilyop_1434: SSU ribosomal protein S9P [K02996]
Ilyop_1811: SSU ribosomal protein S10P [K02946]
Ilyop_1784: SSU ribosomal protein S11P [K02948]
Ilyop_1815: SSU ribosomal protein S12P [K02950]
Ilyop_1785: SSU ribosomal protein S13P [K02952]
Ilyop_1797: SSU ribosomal protein S14P [K02954]
Ilyop_1332: SSU ribosomal protein S15P [K02956]
Ilyop_1372: SSU ribosomal protein S16P [K02959]
Ilyop_1801: SSU ribosomal protein S17P [K02961]
Ilyop_1847: SSU ribosomal protein S18P [K02963]
Ilyop_1806: SSU ribosomal protein S19P [K02965]
Ilyop_1351: SSU ribosomal protein S20P [K02968]
Ilyop_0176: LSU ribosomal protein L1P [K02863]
Ilyop_1807: LSU ribosomal protein L2P [K02886]
Ilyop_1810: LSU ribosomal protein L3P [K02906]
Ilyop_1809: LSU ribosomal protein L4P [K02926]
Ilyop_1798: LSU ribosomal protein L5P [K02931]
Ilyop_1795: LSU ribosomal protein L6P [K02933]
Ilyop_1263: LSU ribosomal protein L9P [K02939]
Ilyop_0177: LSU ribosomal protein L10P [K02864]
Ilyop_0175: LSU ribosomal protein L11P [K02867]
Ilyop_0178: LSU ribosomal protein L12P [K02935]
Ilyop_1435: LSU ribosomal protein L13P [K02871]
Ilyop_1800: LSU ribosomal protein L14P [K02874]
Ilyop_1791: LSU ribosomal protein L15P [K02876]
Ilyop_1803: LSU ribosomal protein L16P [K02878]
Ilyop_1781: LSU ribosomal protein L17P [K02879]
Ilyop_1794: LSU ribosomal protein L18P [K02881]
Ilyop_0192: LSU ribosomal protein L19P [K02884]
Ilyop_1538: LSU ribosomal protein L20P [K02887]
Ilyop_1391: LSU ribosomal protein L21P [K02888]
Ilyop_1805: LSU ribosomal protein L22P [K02890]
Ilyop_1808: LSU ribosomal protein L23P [K02892]
Ilyop_1799: ribosomal protein L24 [K02895]
Ilyop_1389: LSU ribosomal protein L27P [K02899]
Ilyop_1846: LSU ribosomal protein L28P [K02902]
Ilyop_1802: LSU ribosomal protein L29P [K02904]
Ilyop_1792: LSU ribosomal protein L30P [K02907]
Ilyop_1418: LSU ribosomal protein L31P [K02909]
Ilyop_1513: LSU ribosomal protein L32P [K02911]
Ilyop_0172: LSU ribosomal protein L33P [K02913]
Ilyop_1908: LSU ribosomal protein L34P [K02914]
Ilyop_1539: LSU ribosomal protein L35P [K02916]
Ilyop_1786: LSU ribosomal protein L36P [K02919]
